Lipid A biosynthesis in Acidiphilium multivorum AIU301

Genome GCF_000202835.1 (Alphaproteobacteria); 9 of 9 orthologous groups present.

- LpxA, Acyl-[acyl carrier protein]--UDP-N-acetylglucosamine O-acyltransferase (COG1043; EC 2.3.1.129): ACMV_RS13760 (WP_007423397.1, 268 aa)
  a (3R)-hydroxyacyl-[ACP] + UDP-N-acetyl-alpha-D-glucosamine = a UDP-3-O-[(3R)-3-hydroxyacyl]-N-acetyl-alpha-D-glucosamine + holo-[ACP]
- LpxC, UDP-3-O-acyl-N-acetylglucosamine deacetylase (COG0774; EC 3.5.1.108): ACMV_RS03085 (WP_013639515.1, 316 aa)
  a UDP-3-O-[(3R)-3-hydroxyacyl]-N-acetyl-alpha-D-glucosamine + H2O = a UDP-3-O-[(3R)-3-hydroxyacyl]-alpha-D-glucosamine + acetate
- LpxD, UDP-3-O-[3-hydroxymyristoyl] glucosamine N-acyltransferase (COG1044; EC 2.3.1.191): ACMV_RS01580 (WP_013639307.1, 214 aa), ACMV_RS13750 (WP_013640827.1, 361 aa)
  a UDP-3-O-[(3R)-3-hydroxyacyl]-alpha-D-glucosamine + a (3R)-hydroxyacyl-[ACP] = a UDP-2-N,3-O-bis[(3R)-3-hydroxyacyl]-alpha-D-glucosamine + holo-[ACP] + H(+)
- LpxB, Lipid A disaccharide synthetase (COG0763; EC 2.4.1.182): ACMV_RS00200 (WP_013639137.1, 379 aa)
  a lipid X + a UDP-2-N,3-O-bis[(3R)-3-hydroxyacyl]-alpha-D-glucosamine = a lipid A disaccharide + UDP + H(+)
- LpxK, Tetraacyldisaccharide-1-P 4'-kinase (Lipid A 4'-kinase) (COG1663; EC 2.7.1.130): ACMV_RS06030 (WP_013639862.1, 315 aa)
  a lipid A disaccharide + ATP = a lipid IVA + ADP + H(+)
- KdsA, 3-deoxy-D-manno-octulosonic acid (KDO) 8-phosphate synthase (COG2877; EC 2.5.1.55): ACMV_RS06340 (WP_007424661.1, 275 aa)
  D-arabinose 5-phosphate + phosphoenolpyruvate + H2O = 3-deoxy-alpha-D-manno-2-octulosonate-8-phosphate + phosphate
- KdsB, CMP-2-keto-3-deoxyoctulosonic acid synthetase (COG1212; EC 2.7.7.38): ACMV_RS06065 (WP_007423153.1, 247 aa)
  3-deoxy-alpha-D-manno-oct-2-ulosonate + CTP = CMP-3-deoxy-beta-D-manno-octulosonate + diphosphate
- KdtA, 3-deoxy-D-manno-octulosonic-acid transferase (COG1519; EC 2.4.99.12;EC 2.4.99.13): ACMV_RS06025 (WP_013639861.1, 412 aa)
  a lipid IVA + CMP-3-deoxy-beta-D-manno-octulosonate = an alpha-Kdo-(2->6)-lipid IVA + CMP + H(+); an alpha-Kdo-(2->6)-lipid IVA + CMP-3-deoxy-beta-D-manno-octulosonate = an alpha-Kdo-(2->4)-alpha-Kdo-(2->6)-lipid IVA + CMP + H(+)
- LpxP, Palmitoleoyl-ACP: Kdo2-lipid-IV acyltransferase (COG1560; EC 2.3.1.242): ACMV_RS06035 (WP_007423147.1, 295 aa)
  (9Z)-hexadecenoyl-[ACP] + alpha-Kdo-(2->4)-alpha-Kdo-(2->6)-lipid IVA (E. coli) = (9Z)-hexadecenoyl-(Kdo)2-lipid IVA (E. coli) + holo-[ACP]
